A KEGG organism pathway
Organism: Pseudodesulfovibrio piezophilus (Prokaryotes > Bacteria > Thermodesulfobacteriota > Pseudodesulfovibrio)
The steps and any description are KEGG's general ones. This genome's genes are matched to them by orthology.

## Reactions
  Hydrogen selenide => Selenophosphoric acid. ATP + Hydrogen selenide + H2O <=> AMP + Selenophosphoric acid + Orthophosphate (R03595, EC 2.7.9.3). Catalysed by selenide, water dikinase: selD (BN4_11969).
  L-Seryl-tRNA(Sec) + Selenophosphoric acid => L-Selenocysteinyl-tRNA(Sec). L-Seryl-tRNA(Sec) + Selenophosphoric acid <=> L-Selenocysteinyl-tRNA(Sec) + Orthophosphate (R08219, EC 2.9.1.1). Catalysed by L-seryl-tRNA(Ser) seleniumtransferase: selA (BN4_20254).
  Selenate => Adenylyl selenate. ATP + Selenate <=> Diphosphate + Adenylyl selenate (R04929, EC 2.7.7.4). Catalysed by sulfate adenylyltransferase: sat (BN4_11812).
  Selenohomocysteine => L-Selenomethionine. Selenohomocysteine + 5-Methyltetrahydropteroyltri-L-glutamate <=> L-Selenomethionine + Tetrahydropteroyltri-L-glutamate (R09365, EC 2.1.1.13, 2.1.1.14). Catalysed by 5-methyltetrahydrofolate--homocysteine methyltransferase: BN4_12515; 5-methyltetrahydropteroyltriglutamate--homocysteine methyltransferase: metE (BN4_11369).
  L-Selenomethionine => Selenomethionyl-tRNA(Met). ATP + L-Selenomethionine + tRNA(Met) <=> AMP + Diphosphate + Selenomethionyl-tRNA(Met) (R04773, EC 6.1.1.10). Catalysed by methionyl-tRNA synthetase: metG (BN4_10904).
  Selenite => Hydrogen selenide. Hydrogen selenide + 3 NADP+ + 3 H2O <=> Selenite + 3 NADPH + 5 H+ (R03596, EC 1.8.1.9). Catalysed by thioredoxin reductase (NADPH): BN4_10161, trxB (BN4_10320), BN4_11381.
  Methylselenic acid => Methaneselenol. 2 NADPH + 2 H+ + Methylselenic acid <=> 2 NADP+ + 2 H2O + Methaneselenol (R09372, EC 1.8.1.9). Catalysed by thioredoxin reductase (NADPH): BN4_10161, trxB, BN4_11381.

The pathway described above: Selenocompound metabolism - Pseudodesulfovibrio piezophilus
KEGG pathway dpi00450
Class: Metabolism > Metabolism of other amino acids
